One subsystem of Gut microbiome atlas model msp_1135, a genome-scale metabolic model of unclassified Clostridiales 2 (metagenomic species pangenome msp_1135): 11 reactions.
The model file names no subsystems; reactions are grouped by the subsystem or pathway that their identifiers have in BiGG, VMH, KEGG or MetaCyc, so a group may be only a fragment of its pathway.

1. (R)-Mevalonate:NAD+ oxidoreductase (CoA-acetylating), EC 1.1.1.88
   2 NAD + CoA + Mevalonic acid <=> 2 NADH + 2 H+ + HMG-CoA  (cytosol)

2. ATP:(R)-5-phosphomevalonate phosphotransferase, EC 2.7.4.2
   ATP + 5-phosphomevalonate <=> ADP + 5-diphosphomevalonate  (cytosol)

3. ATP:(R)-5-diphosphomevalonate carboxy-lyase (dehydrating), EC 4.1.1.33
   ATP + 5-diphosphomevalonate => ADP + Phosphate + CO2 + Isopentenyldiphosphate  (cytosol)

4. Isopentenyl-diphosphate delta3-delta2-isomerase, EC 5.3.3.2
   Isopentenyldiphosphate <=> DMAPP  (cytosol)

5. Dimethylallyl-diphosphate:isopentenyl-diphosphate, EC 2.5.1.1, 2.5.1.10, 2.5.1.29
   Isopentenyldiphosphate + DMAPP => PPi + Geranyldiphosphate  (cytosol)

6. Geranyl-diphosphate:isopentenyl-diphosphate geranyltrans-transferase, EC 2.5.1.1, 2.5.1.10, 2.5.1.29
   Isopentenyldiphosphate + Geranyldiphosphate => PPi + Farnesyldiphosphate  (cytosol)

7. Hexaprenyl-pyrophosphate-synthase, EC 2.5.1.83
   3 Isopentenyldiphosphate + Farnesyldiphosphate => 3 PPi + all-trans-Hexaprenyl diphosphate  (cytosol)

8. di-trans,poly-cis-Decaprenyl-diphosphate:isopentenyl-diphosphate, EC 2.5.1.31
   7 Isopentenyldiphosphate + trans,trans,cis-Geranylgeranyl diphosphate => 7 PPi + Bactoprenyl diphosphate  (cytosol)

9. 1-Deoxy-D-xylulose-5-phosphate isomeroreductase, EC 1.1.1.267
   NADP + 2-C-methyl-D-erythritol4-phosphate <=> NADPH + H+ + 1-deoxy-D-xylulose5-phosphate  (cytosol)

10. isopentenyl-diphosphate:NAD(P)+ oxidoreductase, EC 1.17.1.2
   NADPH + H+ + 1-Hydroxy-2-methyl-2-butenyl 4-diphosphate => H2O + NADP + Isopentenyldiphosphate  (cytosol)

11. 1-hydroxy-2-methyl-2-(E)-butenyl 4-diphosphate reductase (dmpp), EC 1.17.1.2
   NADH + H+ + 1-Hydroxy-2-methyl-2-butenyl 4-diphosphate => H2O + NAD + DMAPP  (cytosol)

Subsystem: Terpenoid backbone biosynthesis